Arginine biosynthesis in Oceanithermus profundus DSM 14977

Genome GCF_000183745.1 (Deinococcota); 12 of 12 orthologous groups present.

- ArgA, N-acetylglutamate synthase (COG1246; EC 2.3.1.1): OCEPR_RS03890 (WP_245544476.1, 178 aa)
- ArgJ, Glutamate N-acetyltransferase (ornithine transacetylase) (COG1364; EC 2.3.1.1;EC 2.3.1.35): OCEPR_RS07670 (WP_013458142.1, 380 aa)
- ArgB, N-acetylglutamate kinase (COG0548; EC 2.7.2.8): OCEPR_RS00125 (WP_013456662.1, 253 aa), OCEPR_RS09055 (WP_013458418.1, 271 aa)
- ArgC, N-acetyl-gamma-glutamylphosphate reductase (COG0002; EC 1.2.1.38): OCEPR_RS07675 (WP_013458143.1, 348 aa), OCEPR_RS09025 (WP_013458411.1, 344 aa)
- ArgD, Acetylornithine aminotransferase (COG0160; EC 2.6.1.11): OCEPR_RS04915 (WP_013457605.1, 440 aa)
- ArgD, Acetylornithine aminotransferase (COG4992; EC 2.6.1.11;EC 2.6.1.17): OCEPR_RS05325 (WP_013457686.1, 411 aa), OCEPR_RS09060 (WP_013458419.1, 387 aa)
- ArgE, Acetylornithine deacetylase (COG0624; EC 3.5.1.16): OCEPR_RS00090 (WP_013456655.1, 381 aa), OCEPR_RS02560 (WP_013457144.1, 374 aa), OCEPR_RS03640 (WP_013457350.1, 337 aa), OCEPR_RS05845 (WP_013457788.1, 446 aa), OCEPR_RS08545 (WP_013458316.1, 435 aa), OCEPR_RS08595 (WP_013458326.1, 370 aa), OCEPR_RS09065 (WP_041554853.1, 363 aa)
- CarA, Carbamoylphosphate synthase small subunit (COG0505; EC 6.3.5.5): OCEPR_RS03895 (WP_013457400.1, 388 aa)
- CarB, Carbamoylphosphate synthase large subunit (COG0458; EC 6.3.5.5): OCEPR_RS06730 (WP_013457957.1, 1024 aa)
- ArgF, Ornithine carbamoyltransferase (COG0078; EC 2.1.3.3): OCEPR_RS07680 (WP_013458144.1, 300 aa)
- ArgG, Argininosuccinate synthase (COG0137; EC 6.3.4.5): OCEPR_RS03880 (WP_013457397.1, 396 aa)
- ArgH, Argininosuccinate lyase (COG0165; EC 4.3.2.1): OCEPR_RS03885 (WP_013457398.1, 468 aa)
